A KEGG organism pathway
Organism: Tessaracoccus flavus (Prokaryotes > Bacteria > Actinomycetota > Tessaracoccus)
Genes are placed on KEGG's reference pathway by orthology. The organism may not use every step.

Reactions:
  Acetyl-CoA <=> Acetoacetyl-CoA. 2 Acetyl-CoA <=> CoA + Acetoacetyl-CoA (R00238, EC 2.3.1.9). Catalysed by acetyl-CoA C-acetyltransferase: RPIT_01925.
  Succinate semialdehyde => Succinate. Succinate semialdehyde + NAD+ + H2O <=> Succinate + NADH + H+ (R00713, EC 1.2.1.16). Catalysed by succinate-semialdehyde dehydrogenase / glutarate-semialdehyde dehydrogenase: RPIT_12765.
  Succinate semialdehyde => Succinate. Succinate semialdehyde + NADP+ + H2O <=> Succinate + NADPH + H+ (R00714, EC 1.2.1.16, 1.2.1.79). Catalysed by succinate-semialdehyde dehydrogenase / glutarate-semialdehyde dehydrogenase: RPIT_12765.
  Succinate <=> Fumarate. Quinone + Succinate <=> Hydroquinone + Fumarate (R02164, EC 1.3.5.1). Catalysed by succinate dehydrogenase flavoprotein subunit: sdhA (RPIT_08575); succinate dehydrogenase iron-sulfur subunit: RPIT_08570; succinate dehydrogenase cytochrome b subunit: RPIT_08580.
  Pyruvate => Acetyl-CoA. Acetyl-CoA + Formate <=> CoA + Pyruvate (R00212, EC 2.3.1.54). Catalysed by formate C-acetyltransferase: RPIT_02965.
  Pyruvate => (S)-2-Acetolactate. (S)-2-Acetolactate + CO2 <=> 2 Pyruvate (R00226, EC 2.2.1.6). Catalysed by acetolactate synthase I/II/III large subunit: RPIT_07970; acetolactate synthase I/III small subunit: RPIT_07965.
  Pyruvate => Acetyl-CoA. 2 Reduced ferredoxin + Acetyl-CoA + CO2 + 2 H+ <=> 2 Oxidized ferredoxin + Pyruvate + CoA (R01196, EC 1.2.7.1, 1.2.7.11). Catalysed by 2-oxoglutarate/2-oxoacid ferredoxin oxidoreductase subunit alpha: RPIT_02720, RPIT_00030; 2-oxoglutarate/2-oxoacid ferredoxin oxidoreductase subunit beta: RPIT_02715, RPIT_00035; pyruvate-ferredoxin/flavodoxin oxidoreductase: RPIT_11095.
  Glutaconyl-1-CoA => Crotonoyl-CoA. Glutaconyl-1-CoA <=> Crotonoyl-CoA + CO2 (R03028, EC 1.3.8.6, 7.2.4.5). Catalysed by carboxybiotin decarboxylase: RPIT_10250; glutaconyl-CoA/methylmalonyl-CoA decarboxylase subunit gamma: RPIT_10245; glutaconyl-CoA/methylmalonyl-CoA decarboxylase subunit delta: RPIT_10240.
  Succinyl-CoA <=> Succinate. Succinyl-CoA + Acetate <=> Acetyl-CoA + Succinate (R10343, EC 2.8.3.18). Catalysed by succinyl-CoA:acetate CoA-transferase: RPIT_00755.

This pathway is Butanoate metabolism - Tessaracoccus flavus.
KEGG pathway tfl00650
Class: Metabolism > Carbohydrate metabolism
